Lipoprotein biosynthesis (signal peptide cleavage) in Parathermosynechococcus lividus PCC 6715

Class: Protein modification. Proteins placed by automatic annotation (unreviewed entries).

Other members. Genes: lspA (BRW62_06560, A0A2D2Q1S5)
